IMPORTMODELS (hanpo-GEM): Pyrimidine metabolism
Organism: Rhodotorula toruloides
75 reactions and 32 genes.

reaction | equation | compartment | EC | gene rule | PMID
ATPase, cytosolic | ATP [cytoplasm] + H2O [cytoplasm] => ADP [cytoplasm] + H+ [extracellular] + phosphate [cytoplasm] | several | 3.6.1.5, 3.6.3.6 | RHTO_00390 | -
carbamoyl-phosphate synthase (glutamine-hydrolysing) | 2 ATP + bicarbonate + H2O + L-glutamine => 2 ADP + carbamoyl phosphate + 2 H+ + L-glutamate + phosphate | cytoplasm | 2.1.3.2, 6.3.5.5 | RHTO_04703 or RHTO_05549 or RHTO_06321 | -
aspartate carbamoyltransferase | carbamoyl phosphate + L-aspartate => H+ + N-carbamoyl-L-aspartate + phosphate | cytoplasm | 2.1.3.2, 6.3.5.5 | RHTO_04703 or RHTO_05549 or RHTO_06321 | -
dihydroorotase | (S)-dihydroorotate + H2O <=> H+ + N-carbamoyl-L-aspartate | cytoplasm | 3.5.2.3 | RHTO_04690 | -
cytidine kinase (GTP) | cytidine + GTP => CMP + GDP + H+ | cytoplasm | 2.7.1.48 | RHTO_01996 | -
cytosine deaminase | cytosine + H+ + H2O => ammonium + uracil | cytoplasm | 3.5.4.1 | RHTO_07998 | -
uracil phosphoribosyltransferase | PRPP + uracil => diphosphate + UMP | cytoplasm | 2.4.2.9 | RHTO_01067 or RHTO_01996 | -
UMP kinase | ATP + UMP => ADP + UDP | cytoplasm | 2.7.4.14 | RHTO_06216 | -
UTP:uridine 5'-phosphotransferase | uridine + UTP <=> H+ + UDP + UMP | cytoplasm | 2.7.1.48 | RHTO_01067 or RHTO_01996 | -
ITP:uridine 5'-phosphotransferase | ITP + uridine <=> H+ + IDP + UMP | cytoplasm | 2.7.1.48 | RHTO_01067 or RHTO_01996 | -
nucleoside diphosphatase | H2O + IDP => H+ + IMP + phosphate | cytoplasm | 3.6.1.5 | RHTO_00390 | -
nucleoside diphosphate kinase | ATP + IDP => ADP + ITP | cytoplasm | 2.7.4.6 | RHTO_03292 | -
nucleoside triphosphatase | H2O + ITP => H+ + IDP + phosphate | cytoplasm | 3.6.1.5 | RHTO_00390 | -
ITP:cytidine 5'-phosphotransferase | cytidine + ITP <=> CMP + H+ + IDP | cytoplasm | 2.7.1.48 | RHTO_01067 or RHTO_01996 | -
dATP:uridine 5'-phosphotransferase | dATP + uridine <=> dADP + H+ + UMP | cytoplasm | 2.7.1.48 | RHTO_01067 or RHTO_01996 | -
nucleoside diphosphate kinase | ATP + dADP => ADP + dATP | cytoplasm | 2.7.4.6 | RHTO_03292 | -
dATP:cytidine 5'-phosphotransferase | cytidine + dATP <=> CMP + dADP + H+ | cytoplasm | 2.7.1.48 | RHTO_01067 or RHTO_01996 | -
dGTP:uridine 5'-phosphotransferase | dGTP + uridine <=> dGDP + H+ + UMP | cytoplasm | 2.7.1.48 | RHTO_01067 or RHTO_01996 | -
nucleoside diphosphate kinase | ATP + dGDP => ADP + dGTP | cytoplasm | 2.7.4.6 | RHTO_03292 | -
dGTP:cytidine 5'-phosphotransferase | cytidine + dGTP <=> CMP + dGDP + H+ | cytoplasm | 2.7.1.48 | RHTO_01067 or RHTO_01996 | -
dTTP:uridine 5'-phosphotransferase | dTTP + uridine <=> dTDP + H+ + UMP | cytoplasm | 2.7.1.48 | RHTO_01067 or RHTO_01996 | -
nucleoside diphosphate kinase | ATP + dTDP => ADP + dTTP | cytoplasm | 2.7.4.6 | RHTO_03292 | -
dTTP:cytidine 5'-phosphotransferase | cytidine + dTTP <=> CMP + dTDP + H+ | cytoplasm | 2.7.1.48 | RHTO_01067 or RHTO_01996 | -
dTDP phosphohydrolase | dTDP + H2O => dTMP + H+ + phosphate | cytoplasm | 3.6.1.5 | RHTO_00390 | -
dTMP kinase | ATP + dTMP => ADP + dTDP | cytoplasm | 2.7.4.9 | RHTO_02875 | -
dTTP nucleotidohydrolase | dTTP + H2O => dTDP + H+ + phosphate | cytoplasm | 3.6.1.5 | RHTO_00390 | -
dCTP:uridine 5'-phosphotransferase | dCTP + uridine <=> dCDP + H+ + UMP | cytoplasm | 2.7.1.48 | RHTO_01067 or RHTO_01996 | -
nucleoside diphosphate kinase | ATP + dCDP => ADP + dCTP | cytoplasm | 2.7.4.6 | RHTO_03292 | -
dCTP deaminase | dCTP + H+ + H2O => ammonium + dUTP | cytoplasm | 3.5.4.12 | RHTO_00239 | -
dUTP diphosphatase | dUTP + H2O => diphosphate + dUMP + H+ | cytoplasm | 3.6.1.23 | RHTO_05908 or RHTO_07202 | -
dCMP deaminase | dCMP + H+ + H2O <=> ammonium + dUMP | cytoplasm | 3.5.4.12 | RHTO_00239 | -
thymidylate synthase | 5,10-methylenetetrahydrofolate + dUMP => dihydrofolic acid + dTMP | cytoplasm | 2.1.1.45 | RHTO_07482 or RHTO_07483 | -
uridylate kinase (dUMP) | ATP + dUMP => ADP + dUDP | cytoplasm | 2.7.4.14 | RHTO_06216 | -
nucleoside diphosphate kinase | ATP + dUDP <=> ADP + dUTP | cytoplasm | 2.7.4.6 | RHTO_03292 | -
dUTP:uridine 5'-phosphotransferase | dUTP + uridine <=> dUDP + H+ + UMP | cytoplasm | 2.7.1.48 | RHTO_01067 or RHTO_01996 | -
dUTP:cytidine 5'-phosphotransferase | cytidine + dUTP <=> CMP + dUDP + H+ | cytoplasm | 2.7.1.48 | RHTO_01067 or RHTO_01996 | -
dCTP:cytidine 5'-phosphotransferase | cytidine + dCTP <=> CMP + dCDP + H+ | cytoplasm | 2.7.1.48 | RHTO_01067 or RHTO_01996 | -
dihydoorotic acid dehydrogenase | (S)-dihydroorotate + fumarate => orotate + succinate | cytoplasm | 1.3.98.1 | RHTO_05197 | -
orotate phosphoribosyltransferase | diphosphate + orotidine 5'-(dihydrogen phosphate) <=> orotate + PRPP | cytoplasm | 2.4.2.10 | RHTO_03695 | -
L-allo-threonine dehydrogenase | L-allothreonine + NADP(+) <=> H+ + L-2-amino-3-oxobutanoate + NADPH | cytoplasm | 1.1.1.381 | RHTO_03444 or RHTO_06919 | -
L-serine dehydrogenase | L-serine + NADP(+) => H+ + L-alpha-formylglycine + NADPH | cytoplasm | 1.1.1.381 | RHTO_03444 or RHTO_06919 | -
nucleoside diphosphatase | ADP + H2O => AMP + H+ + phosphate | cytoplasm | 3.6.1.5 | RHTO_00390 | -
nucleoside diphosphatase | GDP + H2O => GMP + H+ + phosphate | cytoplasm | 3.6.1.5 | RHTO_00390 | -
nucleoside diphosphatase | H2O + UDP => H+ + phosphate + UMP | cytoplasm | 3.6.1.5 | RHTO_00390 | -
nucleoside diphosphate kinase | ATP + GDP => ADP + GTP | cytoplasm | 2.7.4.6 | RHTO_03292 | -
nucleoside diphosphate kinase | ATP + dIDP <=> ADP + dITP | cytoplasm | 2.7.4.6 | RHTO_03292 | -
nucleoside triphosphatase | GTP + H2O => GDP + H+ + phosphate | cytoplasm | 3.6.1.5 | RHTO_00390 or RHTO_00975 or RHTO_01584 or RHTO_02880 or RHTO_05705 | -
nucleoside-diphosphate kinase (ATP:UDP) | ATP + UDP => ADP + UTP | cytoplasm | 2.7.4.6 | RHTO_03292 | -
CTP synthase (glutamine) | ATP + H2O + L-glutamine + UTP => ADP + CTP + 2 H+ + L-glutamate + phosphate | cytoplasm | 6.3.4.2 | RHTO_01947 | -
nucleoside triphosphatase | CTP + H2O => CDP + H+ + phosphate | cytoplasm | 3.6.1.5 | RHTO_00390 | -
nucleoside diphosphatase | CDP + H2O => CMP + H+ + phosphate | cytoplasm | 3.6.1.5 | RHTO_00390 | -
nucleoside diphosphate kinase | ATP + CDP => ADP + CTP | cytoplasm | 2.7.4.6 | RHTO_03292 | -
ribonucleotide reductase | CDP + TRX1 => dCDP + H2O + TRX1 disulphide | cytoplasm | 1.17.4.1 | RHTO_01070 or RHTO_04356 or RHTO_06445 | -
CTP synthase (NH3) | ammonium + ATP + UTP => ADP + CTP + 2 H+ + phosphate | cytoplasm | 6.3.4.2 | RHTO_01947 | -
nucleoside triphosphatase | H2O + UTP => H+ + phosphate + UDP | cytoplasm | 3.6.1.5 | RHTO_00390 | -
UTP:cytidine 5'-phosphotransferase | cytidine + UTP <=> CMP + H+ + UDP | cytoplasm | 2.7.1.48 | RHTO_01067 or RHTO_01996 | -
Uridine triphosphate pyrophosphohydrolase | H2O + UTP => diphosphate + H+ + UMP | cytoplasm | 3.6.1.19 | RHTO_07202 | -
orotidine-5'-phosphate decarboxylase | H+ + orotidine 5'-(dihydrogen phosphate) => CO2 + UMP | cytoplasm | 4.1.1.23 | RHTO_02309 | -
purine-nucleoside phosphorylase | nicotinamide ribose + phosphate => alpha-D-ribose 1-phosphate(2-) + H+ + nicotinamide | cytoplasm | 2.4.2.1, 2.4.2.28, 3.2.2.3 | RHTO_04784 and RHTO_05934 and RHTO_05997 | -
guanosine phosphorylase | guanosine + phosphate <=> alpha-D-ribose 1-phosphate(2-) + guanine | cytoplasm | 2.4.2.1 | RHTO_05997 | -
inosine phosphorylase | inosine + phosphate <=> alpha-D-ribose 1-phosphate(2-) + hypoxanthine | cytoplasm | 2.4.2.1 | RHTO_05997 | -
guanosine phosphorylase | guanosine + phosphate <=> alpha-D-ribose 1-phosphate(2-) + guanine | mitochondrion | 2.4.2.1 | RHTO_05997 | -
ribonucleotide reductase | ADP + TRX1 => dADP + H2O + TRX1 disulphide | cytoplasm | 1.17.4.1 | RHTO_01070 or RHTO_04356 or RHTO_06445 | -
ribonucleotide reductase | ADP + TRX1 => dADP + H2O + TRX1 disulphide | nucleus | 1.17.4.1 | RHTO_01070 or RHTO_04356 or RHTO_06445 | -
ribonucleotide reductase | CDP + TRX1 => dCDP + H2O + TRX1 disulphide | nucleus | 1.17.4.1 | RHTO_01070 or RHTO_04356 or RHTO_06445 | -
ribonucleotide reductase | GDP + TRX1 => dGDP + H2O + TRX1 disulphide | cytoplasm | 1.17.4.1 | RHTO_01070 or RHTO_04356 or RHTO_06445 | -
ribonucleotide reductase | GDP + TRX1 => dGDP + H2O + TRX1 disulphide | nucleus | 1.17.4.1 | RHTO_01070 or RHTO_04356 or RHTO_06445 | -
UMP kinase | ATP + UMP => ADP + UDP | nucleus | 2.7.4.14 | RHTO_06216 | -
uridine kinase (ATP:uridine) | ATP + uridine => ADP + H+ + UMP | cytoplasm | 2.7.1.48 | RHTO_01996 | -
uridine kinase (GTP:uridine) | GTP + uridine => GDP + H+ + UMP | cytoplasm | 2.7.1.48 | RHTO_01996 | -
uridylate kinase (dUMP) | ATP + dUMP => ADP + dUDP | nucleus | 2.7.4.14 | RHTO_06216 | -
uridine hydrolase | H2O + uridine => D-ribose + uracil | cytoplasm | 3.2.2.3 | RHTO_04784 | -
ribonucleotide reductase | UDP + TRX1 => TRX1-disulphide + dUDP + H2O | cytoplasm | 1.17.4.1 | RHTO_06445 | -
ribonucleotide reductase | UDP [nucleus] + TRX1 [nucleus] => TRX1-disulphide [nucleus] + dUDP [nucleus] + H2O [cytoplasm] | several | 1.17.4.1 | RHTO_06445 | -
ATP:cytidine 5'-phosphotransferase | ATP + cytidine <=> ADP + CMP + H+ | cytoplasm | 2.7.1.48 | RHTO_01067 or RHTO_01996 | -

Genes: RHTO_04703, RHTO_05549, RHTO_06321, RHTO_00390, RHTO_01947, RHTO_01996, RHTO_07998, RHTO_00239, RHTO_04690, RHTO_02875, RHTO_05908, RHTO_07202, RHTO_05197, RHTO_03444, RHTO_06919, RHTO_03292, RHTO_00975, RHTO_01584, RHTO_02880, RHTO_05705, RHTO_03695, RHTO_02309, RHTO_04784, RHTO_05934, RHTO_05997, RHTO_01070, RHTO_04356, RHTO_06445, RHTO_07482, RHTO_07483, RHTO_06216, RHTO_01067